# Vitamin B6 metabolism - Weissella coleopterorum
KEGG pathway wco00750
Organism: Weissella coleopterorum (Prokaryotes > Bacteria > Bacilli > Weissella)
Projected from a reference pathway through KEGG orthologs, so not all of it need apply to this organism.
Class: Metabolism > Metabolism of cofactors and vitamins

Reactions
Pyridoxal => Pyridoxal phosphate. ATP + Pyridoxal <=> ADP + Pyridoxal phosphate (R00174, EC 2.7.1.35). Catalysed by pyridoxine kinase: G7084_04885.
Pyridoxine => Pyridoxine phosphate. ATP + Pyridoxine <=> ADP + Pyridoxine phosphate (R01909, EC 2.7.1.35). Catalysed by pyridoxine kinase: G7084_04885.
Pyridoxamine => Pyridoxamine phosphate. ATP + Pyridoxamine <=> ADP + Pyridoxamine phosphate (R02493, EC 2.7.1.35). Catalysed by pyridoxine kinase: G7084_04885.
